Organism: Pichia inconspicua. Proteins placed by automatic annotation (unreviewed entries).

Sub-pathway: succinate from succinyl-CoA (ligase route)
Step 1 of 1: succinate--CoA ligase (ADP-forming) (EC 6.2.1.5). Genes: CANINC_002987 (A0A4T0WZT3), CANINC_001085 (A0A4T0X539)
  succinate + ATP + CoA = succinyl-CoA + ADP + phosphate [RHEA:17661]

Sub-pathway: fumarate from succinate (eukaryal route)
Step 1 of 1: succinate dehydrogenase (EC 1.3.5.1). Genes: CANINC_004168 (A0A4T0WY29), CANINC_001825 (A0A4T0X2L0)
  a quinone + succinate = fumarate + a quinol [RHEA:40523]

Pathway: tricarboxylic acid cycle (carbohydrate metabolism) in Pichia inconspicua.
